EMBL GEMs Halobacteriovorax marinus SJ: genome-scale metabolic model of Halobacteriovorax marinus SJ
Built automatically with CarveMe from the RefSeq genome (Machado et al. 2018, PMID 30192979).

The model has 1318 reactions, 981 metabolites and 536 genes. Metabolites by compartment: cytosol 719, periplasm 151, extracellular space 111.
The model file names no subsystems; reactions are grouped by the subsystem or pathway that their identifiers have in BiGG, VMH, KEGG or MetaCyc, so a group may be only a fragment of its pathway.

Subsystems (reactions, genes):
- Cell Envelope Biosynthesis: 123, 43
- Glycerophospholipid metabolism: 122, 24
- Exchange and demand reactions: 111, 0
- Cofactor and Prosthetic Group Biosynthesis: 101, 81
- Nucleotide Salvage Pathway: 90, 42
- Transport, Inner Membrane: 76, 24
- Membrane Lipid Metabolism: 55, 30
- Transport, Outer Membrane Porin: 52, 1
- Alternate Carbon Metabolism: 47, 46
- Transport: 41, 31
- Lipopolysaccharide Biosynthesis / Recycling: 29, 22
- Transport, extracellular: 28, 11
- Arginine and proline metabolism: 26, 21
- Purine and Pyrimidine Biosynthesis: 25, 21
- Reactions with no subsystem: 25, 17
- Glycolysis / Gluconeogenesis: 19, 19
- Methionine Metabolism: 18, 9
- Inorganic Ion Transport and Metabolism: 17, 11
- Valine, leucine, and isoleucine metabolism: 15, 8
- Folate Metabolism: 14, 8
- Murein Recycling: 13, 11
- Tyrosine, Tryptophan, and Phenylalanine Metabolism: 13, 14
- Murein Biosynthesis: 12, 9
- Citric Acid Cycle: 11, 12
- Cysteine Metabolism: 10, 10
- Amino acids and related molecules: 10, 6
- Membrane Metabolism: 10, 0
- Transport, Outer Membrane: 9, 1
- Threonine and Lysine Metabolism: 9, 9
- Oxidative Phosphorylation: 9, 8
- Lipids: 7, 4
- Pentose phosphate pathway: 7, 8
- Glycine and Serine Metabolism: 7, 8
- Alanine and Aspartate Metabolism: 6, 9
- Lysine metabolism: 6, 3
- Fatty Acid Metabolism: 6, 1
- Nitrogen metabolism: 6, 2
- Pyruvate metabolism: 5, 3
- Pyrimidine metabolism: 5, 5
- NAD Metabolism: 5, 5
- Methylglyoxal Metabolism: 4, 5
- Valine, leucine and isoleucine degradation: 4, 2
- Fatty acid synthesis: 4, 2
- Central Metabolism: 4, 9
- Glutamate metabolism: 4, 3
- Histidine metabolism: 4, 4
- Anaplerotic Reactions: 4, 5
- Tyrosine metabolism: 3, 1
- 4 hydroxyphenylacetate catabolism: 3, 1
- Fatty Acid Degradation: 3, 4
- Riboflavin metabolism: 3, 3
- Nucleotide Metabolism: 3, 3
- Nucleotides: 3, 1
- TCA cycle: 3, 6
- Folate biosynthesis: 3, 2
- Sterol Biosynthesis: 3, 1
- Fatty acid activation: 3, 3
- Galactose metabolism: 3, 0
- Glyoxylate and dicarboxylate metabolism: 3, 2
- Glycine, serine, alanine, and threonine metabolism: 3, 1
- Propanoate metabolism: 2, 2
- Amino Acid Metabolism: 2, 2
- Glycerolipid metabolism: 2, 2
- Redox Metabolism: 2, 2
- Sulfur metabolism: 2, 1
- Aromatic Compound degradation: 2, 1
- Membrane bioenergetics: 2, 1
- Polyprenyl Metabolism: 2, 1
- Phosphate and sulfur: 2, 0
- Glutathione metabolism: 2, 3
- Biomass and maintenance functions: 2, 3
- Gluconeogenesis: 2, 1
- Ubiquinone and other terpenoid-quinone biosynthesis: 1, 1
- Benzoate degradation: 1, 2
- Urea cycle and metabolism of amino groups: 1, 1
- beta-Alanine metabolism: 1, 0
- Lysine biosynthesis: 1, 1
- UTP/CTP de novo Synthesis: 1, 1
- Putative Transporters: 1, 0
- Glycine, serine and threonine metabolism: 1, 0
- One carbon pool by folate: 1, 2
- Other Amino Acid Metabolism: 1, 1
- Butanoate metabolism: 1, 1
- Terpenoid backbone biosynthesis: 1, 1
- Fatty acid elongation: 1, 2
- Photosynthesis: 1, 1
- 1 2 Propanediol Catabolism: 1, 1
- Inositol Metabolism: 1, 1
- Other: 1, 0
- Nitrite metabolism: 1, 1
- Vitamins and Cofactor Biosynthesis: 1, 1
- Nucleotides and nucleic acids: 1, 1
- Vitamin B6 metabolism: 1, 1
- Pyridoxine Metabolism: 1, 1
- Glycogen and sucrose metabolism: 1, 1
- Oxidoreduction of electron transfer metabolites: 1, 1
- Cofactor and Prosthetic Group Metabolism: 1, 3
- ATP-driven transport: 1, 5
- Tryptophan metabolism: 1, 1

Biomass reaction Biomass reaction: 0.000215957 10-Formyltetrahydrofolate + 0.497466 L-Alanine + 0.000215957 S-Adenosyl-L-methionine + 0.286451 L-Arginine + 0.233442 L-Asparagine + 0.233442 L-Aspartate + 52.4155 ATP + 0.00504062 Calcium + 0.00504062 Chloride + 0.000557809 Coenzyme A + 9.68419e-05 Co2+ + 0.129292 CTP + 0.000686609 Cu2+ + 0.0886878 L-Cysteine + 0.0253397 DATP + 0.0261638 DCTP + 0.0261638 DGTP + 0.0253397 DTTP + 0.000215957 Flavin adenine dinucleotide oxidized + 0.00650293 Fe2+ + 0.00756142 Fe3+ + 0.254849 L-Glutamine + 0.254849 L-Glutamate + 0.59329 Glycine + 0.208303 GTP + 47.0666 H2O + 0.0917461 L-Histidine + 0.281354 L-Isoleucine + 0.189029 Potassium + 0.436303 L-Leucine + 0.332324 L-Lysine + 0.148832 L-Methionine + 0.00840103 Magnesium + 0.000215957 5,10-Methylenetetrahydrofolate + 0.000669178 Mn2+ + 9.68419e-05 Menaquinol 8 + 0.00177318 Nicotinamide adenine dinucleotide + 0.000432883 Nicotinamide adenine dinucleotide phosphate + 0.179414 L-Phenylalanine + 0.214074 L-Proline + 0.000215957 Pyridoxal 5'-phosphate + 0.000215957 Riboflavin + 0.208977 L-Serine + 0.004201 Sulfate + 0.000215957 5,6,7,8-Tetrahydrofolate + 0.000215957 Thiamine diphosphate + 0.245675 L-Threonine + 0.0550478 L-Tryptophan + 0.133541 L-Tyrosine + 0.0968419 Undecaprenyl-diphospho-N-acetylmuramoyl-(N-acetylglucosamine)-L-ala-D-glu-meso-2,6-diaminopimeloyl-D-ala-D-ala + 0.139553 UTP + 0.409798 L-Valine + 0.000330231 Zinc => 52.2462 ADP + 52.2462 H+ + 52.242 Phosphate + 0.749462 Diphosphate